Pathway: Fatty acid biosynthesis - Dolosigranulum pigrum
KEGG pathway dpm00061
Organism: Dolosigranulum pigrum (Prokaryotes > Bacteria > Bacilli > Dolosigranulum)
Projected from a reference pathway through KEGG orthologs, so not all of it need apply to this organism.
Class: Metabolism > Lipid metabolism

## Fatty acid biosynthesis, elongation (module M00083, complete in this genome)
1. Acetyl-[acyl-carrier protein] + Malonyl-[acyl-carrier protein] => Acetoacetyl-[acp]. Acetyl-[acyl-carrier protein] + Malonyl-[acyl-carrier protein] <=> Acetoacetyl-[acp] + CO2 + Acyl-carrier protein (R04355, EC 2.3.1.179). Catalysed by 3-oxoacyl-[acyl-carrier-protein] synthase II: fabF (FNV33_01140).
2. Acetoacetyl-[acp] <=> (3R)-3-Hydroxybutanoyl-[acyl-carrier protein]. (3R)-3-Hydroxybutanoyl-[acyl-carrier protein] + NADP+ <=> Acetoacetyl-[acp] + NADPH + H+ (R04533, EC 1.1.1.100). Catalysed by 3-oxoacyl-[acyl-carrier protein] reductase: FNV33_00480, FNV33_00800, fabG (FNV33_01135).
3. (3R)-3-Hydroxybutanoyl-[acyl-carrier protein] <=> But-2-enoyl-[acyl-carrier protein]. (3R)-3-Hydroxybutanoyl-[acyl-carrier protein] <=> But-2-enoyl-[acyl-carrier protein] + H2O (R04428, EC 4.2.1.59). Catalysed by 3-hydroxyacyl-[acyl-carrier-protein] dehydratase: fabZ (FNV33_01150).
4. But-2-enoyl-[acyl-carrier protein] <=> Butyryl-[acp]. Butyryl-[acp] + NAD+ <=> But-2-enoyl-[acyl-carrier protein] + NADH + H+ (R04429, EC 1.3.1.9). Catalysed by enoyl-[acyl-carrier protein] reductase II: fabK (FNV33_01125), FNV33_01445.
5. Butyryl-[acp] + Malonyl-[acyl-carrier protein] => 3-Oxohexanoyl-[acp]. Butyryl-[acp] + Malonyl-[acyl-carrier protein] <=> 3-Oxohexanoyl-[acp] + CO2 + Acyl-carrier protein (R04952, EC 2.3.1.179). Catalysed by 3-oxoacyl-[acyl-carrier-protein] synthase II: fabF.
6. 3-Oxohexanoyl-[acp] <=> (3R)-3-Hydroxyhexanoyl-[acyl-carrier protein]. (3R)-3-Hydroxyhexanoyl-[acyl-carrier protein] + NADP+ <=> 3-Oxohexanoyl-[acp] + NADPH + H+ (R04953, EC 1.1.1.100). Catalysed by 3-oxoacyl-[acyl-carrier protein] reductase: FNV33_00480, FNV33_00800, fabG.
7. (3R)-3-Hydroxyhexanoyl-[acyl-carrier protein] <=> trans-Hex-2-enoyl-[acp]. (3R)-3-Hydroxyhexanoyl-[acyl-carrier protein] <=> trans-Hex-2-enoyl-[acp] + H2O (R04954, EC 4.2.1.59). Catalysed by 3-hydroxyacyl-[acyl-carrier-protein] dehydratase: fabZ.
8. trans-Hex-2-enoyl-[acp] <=> Hexanoyl-[acp]. Hexanoyl-[acp] + NAD+ <=> trans-Hex-2-enoyl-[acp] + NADH + H+ (R04955, EC 1.3.1.9). Catalysed by enoyl-[acyl-carrier protein] reductase II: fabK, FNV33_01445.
9. Hexanoyl-[acp] + Malonyl-[acyl-carrier protein] => 3-Oxooctanoyl-[acp]. Hexanoyl-[acp] + Malonyl-[acyl-carrier protein] <=> 3-Oxooctanoyl-[acp] + CO2 + Acyl-carrier protein (R04957, EC 2.3.1.179). Catalysed by 3-oxoacyl-[acyl-carrier-protein] synthase II: fabF.
10. 3-Oxooctanoyl-[acp] <=> (3R)-3-Hydroxyoctanoyl-[acyl-carrier protein]. (3R)-3-Hydroxyoctanoyl-[acyl-carrier protein] + NADP+ <=> 3-Oxooctanoyl-[acp] + NADPH + H+ (R04536, EC 1.1.1.100). Catalysed by 3-oxoacyl-[acyl-carrier protein] reductase: FNV33_00480, FNV33_00800, fabG.
11. (3R)-3-Hydroxyoctanoyl-[acyl-carrier protein] <=> trans-Oct-2-enoyl-[acp]. (3R)-3-Hydroxyoctanoyl-[acyl-carrier protein] <=> trans-Oct-2-enoyl-[acp] + H2O (R04537, EC 4.2.1.59). Catalysed by 3-hydroxyacyl-[acyl-carrier-protein] dehydratase: fabZ.
12. trans-Oct-2-enoyl-[acp] <=> Octanoyl-[acp]. Octanoyl-[acp] + NAD+ <=> trans-Oct-2-enoyl-[acp] + NADH + H+ (R04958, EC 1.3.1.9). Catalysed by enoyl-[acyl-carrier protein] reductase II: fabK, FNV33_01445.
13. Octanoyl-[acp] + Malonyl-[acyl-carrier protein] => 3-Oxodecanoyl-[acp]. Octanoyl-[acp] + Malonyl-[acyl-carrier protein] <=> 3-Oxodecanoyl-[acp] + CO2 + Acyl-carrier protein (R04960, EC 2.3.1.179). Catalysed by 3-oxoacyl-[acyl-carrier-protein] synthase II: fabF.
14. 3-Oxodecanoyl-[acp] <=> (3R)-3-Hydroxydecanoyl-[acyl-carrier protein]. (3R)-3-Hydroxydecanoyl-[acyl-carrier protein] + NADP+ <=> 3-Oxodecanoyl-[acp] + NADPH (R04534, EC 1.1.1.100). Catalysed by 3-oxoacyl-[acyl-carrier protein] reductase: FNV33_00480, FNV33_00800, fabG.
15. (3R)-3-Hydroxydecanoyl-[acyl-carrier protein] <=> trans-Dec-2-enoyl-[acp]. (3R)-3-Hydroxydecanoyl-[acyl-carrier protein] <=> trans-Dec-2-enoyl-[acp] + H2O (R04535, EC 4.2.1.59). Catalysed by 3-hydroxyacyl-[acyl-carrier-protein] dehydratase: fabZ.
16. trans-Dec-2-enoyl-[acp] <=> Decanoyl-[acp]. Decanoyl-[acp] + NAD+ <=> trans-Dec-2-enoyl-[acp] + NADH + H+ (R04961, EC 1.3.1.9). Catalysed by enoyl-[acyl-carrier protein] reductase II: fabK, FNV33_01445.
17. Decanoyl-[acp] + Malonyl-[acyl-carrier protein] => 3-Oxododecanoyl-[acp]. Decanoyl-[acp] + Malonyl-[acyl-carrier protein] <=> 3-Oxododecanoyl-[acp] + CO2 + Acyl-carrier protein (R04963, EC 2.3.1.179). Catalysed by 3-oxoacyl-[acyl-carrier-protein] synthase II: fabF.
18. 3-Oxododecanoyl-[acp] <=> (3R)-3-Hydroxydodecanoyl-[acyl-carrier protein]. (3R)-3-Hydroxydodecanoyl-[acyl-carrier protein] + NADP+ <=> 3-Oxododecanoyl-[acp] + NADPH + H+ (R04964, EC 1.1.1.100). Catalysed by 3-oxoacyl-[acyl-carrier protein] reductase: FNV33_00480, FNV33_00800, fabG.
19. (3R)-3-Hydroxydodecanoyl-[acyl-carrier protein] <=> trans-Dodec-2-enoyl-[acp]. (3R)-3-Hydroxydodecanoyl-[acyl-carrier protein] <=> trans-Dodec-2-enoyl-[acp] + H2O (R04965, EC 4.2.1.59). Catalysed by 3-hydroxyacyl-[acyl-carrier-protein] dehydratase: fabZ.
20. trans-Dodec-2-enoyl-[acp] <=> Dodecanoyl-[acyl-carrier protein]. Dodecanoyl-[acyl-carrier protein] + NAD+ <=> trans-Dodec-2-enoyl-[acp] + NADH + H+ (R04724, EC 1.3.1.9). Catalysed by enoyl-[acyl-carrier protein] reductase II: fabK, FNV33_01445.
21. Dodecanoyl-[acyl-carrier protein] + Malonyl-[acyl-carrier protein] => 3-Oxotetradecanoyl-[acp]. Dodecanoyl-[acyl-carrier protein] + Malonyl-[acyl-carrier protein] <=> 3-Oxotetradecanoyl-[acp] + CO2 + Acyl-carrier protein (R04726, EC 2.3.1.179). Catalysed by 3-oxoacyl-[acyl-carrier-protein] synthase II: fabF.
22. 3-Oxotetradecanoyl-[acp] <=> (3R)-3-Hydroxytetradecanoyl-[acyl-carrier protein]. (3R)-3-Hydroxytetradecanoyl-[acyl-carrier protein] + NADP+ <=> 3-Oxotetradecanoyl-[acp] + NADPH + H+ (R04566, EC 1.1.1.100). Catalysed by 3-oxoacyl-[acyl-carrier protein] reductase: FNV33_00480, FNV33_00800, fabG.
23. (3R)-3-Hydroxytetradecanoyl-[acyl-carrier protein] <=> trans-Tetradec-2-enoyl-[acp]. (3R)-3-Hydroxytetradecanoyl-[acyl-carrier protein] <=> trans-Tetradec-2-enoyl-[acp] + H2O (R04568, EC 4.2.1.59). Catalysed by 3-hydroxyacyl-[acyl-carrier-protein] dehydratase: fabZ.
24. trans-Tetradec-2-enoyl-[acp] <=> Tetradecanoyl-[acp]. Tetradecanoyl-[acp] + NAD+ <=> trans-Tetradec-2-enoyl-[acp] + NADH + H+ (R04966, EC 1.3.1.9). Catalysed by enoyl-[acyl-carrier protein] reductase II: fabK, FNV33_01445.
25. Tetradecanoyl-[acp] + Malonyl-[acyl-carrier protein] => 3-Oxohexadecanoyl-[acp]. Tetradecanoyl-[acp] + Malonyl-[acyl-carrier protein] <=> 3-Oxohexadecanoyl-[acp] + CO2 + Acyl-carrier protein (R04968, EC 2.3.1.179). Catalysed by 3-oxoacyl-[acyl-carrier-protein] synthase II: fabF.
26. 3-Oxohexadecanoyl-[acp] <=> (3R)-3-Hydroxypalmitoyl-[acyl-carrier protein]. (3R)-3-Hydroxypalmitoyl-[acyl-carrier protein] + NADP+ <=> 3-Oxohexadecanoyl-[acp] + NADPH + H+ (R04543, EC 1.1.1.100). Catalysed by 3-oxoacyl-[acyl-carrier protein] reductase: FNV33_00480, FNV33_00800, fabG.
27. (3R)-3-Hydroxypalmitoyl-[acyl-carrier protein] <=> trans-Hexadec-2-enoyl-[acp]. (3R)-3-Hydroxypalmitoyl-[acyl-carrier protein] <=> trans-Hexadec-2-enoyl-[acp] + H2O (R04544, EC 4.2.1.59). Catalysed by 3-hydroxyacyl-[acyl-carrier-protein] dehydratase: fabZ.
28. trans-Hexadec-2-enoyl-[acp] <=> Hexadecanoyl-[acp]. Hexadecanoyl-[acp] + NAD+ <=> trans-Hexadec-2-enoyl-[acp] + NADH + H+ (R04969, EC 1.3.1.9). Catalysed by enoyl-[acyl-carrier protein] reductase II: fabK, FNV33_01445.

## Fatty acid biosynthesis, initiation (module M00082, complete in this genome)
1. Acetyl-CoA <=> Malonyl-CoA. ATP + Acetyl-CoA + HCO3- <=> ADP + Orthophosphate + Malonyl-CoA (R00742, EC 6.4.1.2). Catalysed by acetyl-CoA carboxylase, biotin carboxylase subunit: accC (FNV33_01155); acetyl-CoA carboxylase carboxyl transferase subunit alpha: FNV33_01165; acetyl-CoA carboxylase carboxyl transferase subunit beta: FNV33_01160; acetyl-CoA carboxylase biotin carboxyl carrier protein: accB (FNV33_01145).
2. Malonyl-CoA => Malonyl-[acyl-carrier protein]. Malonyl-CoA + Acyl-carrier protein <=> CoA + Malonyl-[acyl-carrier protein] (R01626, EC 2.3.1.39). Catalysed by [acyl-carrier-protein] S-malonyltransferase: FNV33_01130.
3. From the substrate of step 1: Acetyl-CoA => Acetyl-[acyl-carrier protein]. Reaction R01624. No gene is listed for this step.
4. Acetyl-[acyl-carrier protein] + Malonyl-[acyl-carrier protein] => Acetoacetyl-[acp]. Reaction R04355 (fabF), as in step 1 of module M00083.
* Alternative to steps 3-4: Acetyl-CoA + Malonyl-[acyl-carrier protein] => Acetoacetyl-[acp]. Acetyl-CoA + Malonyl-[acyl-carrier protein] <=> Acetoacetyl-[acp] + CoA + CO2 (R10707, EC 2.3.1.180). Catalysed by 3-oxoacyl-[acyl-carrier-protein] synthase III: FNV33_01115.

## Further reactions
* Acyl-[acyl-carrier protein] + Malonyl-[acyl-carrier protein] => 3-Oxoacyl-[acyl-carrier protein]. Acyl-[acyl-carrier protein] + Malonyl-[acyl-carrier protein] <=> 3-Oxoacyl-[acyl-carrier protein] + CO2 + Acyl-carrier protein (R02768, EC 2.3.1.179). Catalysed by 3-oxoacyl-[acyl-carrier-protein] synthase II: fabF.
* 3-Oxoacyl-[acyl-carrier protein] <=> (3R)-3-Hydroxyacyl-[acyl-carrier protein]. (3R)-3-Hydroxyacyl-[acyl-carrier protein] + NADP+ <=> 3-Oxoacyl-[acyl-carrier protein] + NADPH + H+ (R02767, EC 1.1.1.100). Catalysed by 3-oxoacyl-[acyl-carrier protein] reductase: FNV33_00480, FNV33_00800, fabG.
* (3R)-3-Hydroxyacyl-[acyl-carrier protein] <=> trans-2,3-Dehydroacyl-[acyl-carrier protein]. (3R)-3-Hydroxyacyl-[acyl-carrier protein] <=> trans-2,3-Dehydroacyl-[acyl-carrier protein] + H2O (R10208, EC 4.2.1.59). Catalysed by 3-hydroxyacyl-[acyl-carrier-protein] dehydratase: fabZ.
* trans-2,3-Dehydroacyl-[acyl-carrier protein] <=> Acyl-[acyl-carrier protein]. Acyl-[acyl-carrier protein] + NAD+ <=> trans-2,3-Dehydroacyl-[acyl-carrier protein] + NADH + H+ (R01403, EC 1.3.1.9). Catalysed by enoyl-[acyl-carrier protein] reductase II: fabK, FNV33_01445.
* Hexadecanoyl-[acp] + Malonyl-[acyl-carrier protein] => 3-Oxostearoyl-[acp]. Hexadecanoyl-[acp] + Malonyl-[acyl-carrier protein] <=> 3-Oxostearoyl-[acp] + Acyl-carrier protein + CO2 (R07762, EC 2.3.1.179). Catalysed by 3-oxoacyl-[acyl-carrier-protein] synthase II: fabF.
* 3-Oxostearoyl-[acp] <=> (3R)-3-Hydroxyoctadecanoyl-[acyl-carrier protein]. 3-Oxostearoyl-[acp] + NADPH + H+ <=> (3R)-3-Hydroxyoctadecanoyl-[acyl-carrier protein] + NADP+ (R07763, EC 1.1.1.100). Catalysed by 3-oxoacyl-[acyl-carrier protein] reductase: FNV33_00480, FNV33_00800, fabG.
* (3R)-3-Hydroxyoctadecanoyl-[acyl-carrier protein] <=> (2E)-Octadecenoyl-[acp]. (3R)-3-Hydroxyoctadecanoyl-[acyl-carrier protein] <=> (2E)-Octadecenoyl-[acp] + H2O (R07764, EC 2.3.1.-, 4.2.1.-). Catalysed by 3-hydroxyacyl-[acyl-carrier-protein] dehydratase: fabZ.
* (2E)-Octadecenoyl-[acp] <=> Octadecanoyl-[acyl-carrier protein]. (2E)-Octadecenoyl-[acp] + NADH + H+ <=> Octadecanoyl-[acyl-carrier protein] + NAD+ (R07765, EC 1.3.1.9). Catalysed by enoyl-[acyl-carrier protein] reductase II: fabK, FNV33_01445.

## Other genes on the map
* FNV33_01120: acyl carrier protein [K02078]
* acpP (FNV33_03655): acyl carrier protein [K02078]

## Modules complete in this genome
* Fatty acid biosynthesis, initiation (M00082)
* Fatty acid biosynthesis, elongation (M00083)
